# Sulfur metabolism - Streptomyces tsukubensis
KEGG pathway stsu00920
Organism: Streptomyces tsukubensis (Prokaryotes > Bacteria > Actinomycetota > Streptomyces)
Genes are placed on KEGG's reference pathway by orthology. The organism may not use every step.
Only part of this genome's gene assignments is listed here.
Class: Metabolism > Energy metabolism

[Reactions]
Sulfate <=> Adenylyl sulfate. ATP + Sulfate <=> Diphosphate + Adenylyl sulfate (R00529, EC 2.7.7.4). Catalysed by sulfate adenylyltransferase subunit 1: B7R87_27670.
O-Succinyl-L-homoserine + Hydrogen sulfide => Succinate + L-Homocysteine. O-Succinyl-L-homoserine + Hydrogen sulfide <=> L-Homocysteine + Succinate (R01288, EC 2.5.1.48). Catalysed by cystathionine gamma-synthase: B7R87_21455.
L-Homoserine => O-Succinyl-L-homoserine. Succinyl-CoA + L-Homoserine <=> CoA + O-Succinyl-L-homoserine (R01777, EC 2.3.1.46). Catalysed by homoserine O-acetyltransferase/O-succinyltransferase: B7R87_31705.

[Modules complete in this genome]
Assimilatory sulfate reduction, sulfate => H2S (M00176)
